Selenocompound metabolism - Priestia aryabhattai
KEGG pathway parh00450
Organism: Priestia aryabhattai (Prokaryotes > Bacteria > Bacilli > Priestia)
Derived from the reference map by orthology, which does not show that the pathway is active here.
Only part of this genome's gene assignments is listed here.
Class: Metabolism > Metabolism of other amino acids

[Reactions]
Hydrogen selenide => Selenophosphoric acid. ATP + Hydrogen selenide + H2O <=> AMP + Selenophosphoric acid + Orthophosphate (R03595, EC 2.7.9.3). Catalysed by selenide, water dikinase: selD (I5S86_24485).
Selenate => Adenylyl selenate. ATP + Selenate <=> Diphosphate + Adenylyl selenate (R04929, EC 2.7.7.4). Catalysed by bifunctional enzyme CysN/CysC: cysN (I5S86_05595); sulfate adenylyltransferase subunit 2: cysD (I5S86_05590).
Se-Methyl-L-selenocysteine => Methaneselenol. Se-Methyl-L-selenocysteine + H2O <=> Pyruvate + Ammonia + Methaneselenol (R09366, EC 4.4.1.1). Catalysed by cystathionine gamma-lyase: I5S86_22230.
Selenohomocysteine => L-Selenomethionine. Selenohomocysteine + 5-Methyltetrahydropteroyltri-L-glutamate <=> L-Selenomethionine + Tetrahydropteroyltri-L-glutamate (R09365, EC 2.1.1.13, 2.1.1.14). Catalysed by 5-methyltetrahydrofolate--homocysteine methyltransferase: metH (I5S86_10310); 5-methyltetrahydropteroyltriglutamate--homocysteine methyltransferase: metE (I5S86_04930).
L-Selenomethionine => Methaneselenol. L-Selenomethionine + H2O <=> Methaneselenol + Ammonia + 2-Oxobutanoate (R04770, EC 4.4.1.1). Catalysed by cystathionine gamma-lyase: I5S86_22230.
L-Selenomethionine => Selenomethionyl-tRNA(Met). ATP + L-Selenomethionine + tRNA(Met) <=> AMP + Diphosphate + Selenomethionyl-tRNA(Met) (R04773, EC 6.1.1.10). Catalysed by methionyl-tRNA synthetase: metG (I5S86_06675).
